L-glutamate degradation via mesaconate pathway in Xylophilus rhododendri

Class: Amino-acid degradation. Proteins placed by automatic annotation (unreviewed entries).

Sub-pathway: acetate and pyruvate from L-glutamate
Step 2 of 4: methylaspartate ammonia-lyase (EC 4.3.1.2). Genes: GT347_12540 (A0A857J477)
  (2S,3S)-3-methyl-L-aspartate = mesaconate + NH4(+) [RHEA:12829]
